Folate biosynthesis - Limnoglobus roseus
KEGG pathway lrs00790
Organism: Limnoglobus roseus (Prokaryotes > Bacteria > Planctomycetota > Limnoglobus)
The steps and any description are KEGG's general ones. This genome's genes are matched to them by orthology.
Class: Metabolism > Metabolism of cofactors and vitamins

PreQ1 biosynthesis, GTP => 7-Aminomethyl-7-deazaguanine (module M00988, complete in this genome)
Step 1: GTP => Formamidopyrimidine nucleoside triphosphate. GTP + H2O <=> Formamidopyrimidine nucleoside triphosphate (R00428, EC 3.5.4.16). Catalysed by GTP cyclohydrolase IA: folE (PX52LOC_01361).
Step 2: Formamidopyrimidine nucleoside triphosphate => 2,5-Diaminopyrimidine nucleoside triphosphate. Formamidopyrimidine nucleoside triphosphate + H2O <=> 2,5-Diaminopyrimidine nucleoside triphosphate + Formate (R05046, EC 3.5.4.16). Catalysed by GTP cyclohydrolase IA: folE.
Step 3: 2,5-Diaminopyrimidine nucleoside triphosphate <=> 2,5-Diamino-6-(5'-triphosphoryl-3',4'-trihydroxy-2'-oxopentyl)-amino-4-oxopyrimidine (R05048, EC 3.5.4.16). Catalysed by GTP cyclohydrolase IA: folE.
Step 4: 2,5-Diamino-6-(5'-triphosphoryl-3',4'-trihydroxy-2'-oxopentyl)-amino-4-oxopyrimidine => 7,8-Dihydroneopterin 3'-triphosphate. 7,8-Dihydroneopterin 3'-triphosphate + H2O <=> 2,5-Diamino-6-(5'-triphosphoryl-3',4'-trihydroxy-2'-oxopentyl)-amino-4-oxopyrimidine (R04639, EC 3.5.4.16). Catalysed by GTP cyclohydrolase IA: folE.
Step 5: 7,8-Dihydroneopterin 3'-triphosphate => 6-Carboxy-5,6,7,8-tetrahydropterin. 7,8-Dihydroneopterin 3'-triphosphate + H2O <=> 6-Carboxy-5,6,7,8-tetrahydropterin + Acetaldehyde + Triphosphate (R09959, EC 4.1.2.50). Catalysed by 6-pyruvoyltetrahydropterin/6-carboxytetrahydropterin synthase: PX52LOC_03125, PX52LOC_02777.
Step 6: 6-Carboxy-5,6,7,8-tetrahydropterin => 7-Carboxy-7-carbaguanine. 6-Carboxy-5,6,7,8-tetrahydropterin <=> 7-Carboxy-7-carbaguanine + Ammonia (R10002, EC 4.3.99.3). Catalysed by 7-carboxy-7-deazaguanine synthase: PX52LOC_02658.
Step 7: 7-Carboxy-7-carbaguanine => 7-Cyano-7-carbaguanine. 2 ATP + Ammonia + 7-Carboxy-7-carbaguanine <=> 2 AMP + 2 Diphosphate + 7-Cyano-7-carbaguanine (R09978, EC 6.3.4.20). Catalysed by 7-cyano-7-deazaguanine synthase: PX52LOC_03123, queC_1 (PX52LOC_00219).
Step 8: 7-Cyano-7-carbaguanine => 7-Aminomethyl-7-carbaguanine. 7-Aminomethyl-7-carbaguanine + 2 NADP+ <=> 7-Cyano-7-carbaguanine + 2 NADPH + 2 H+ (R07605, EC 1.7.1.13). Catalysed by 7-cyano-7-deazaguanine reductase: PX52LOC_00218.

Molybdenum cofactor biosynthesis, GTP => molybdenum cofactor (module M00880, complete in this genome)
Step 1: GTP => (8S)-3',8-Cyclo-7,8-dihydroguanosine 5'-triphosphate. GTP + S-Adenosyl-L-methionine + Reduced acceptor <=> (8S)-3',8-Cyclo-7,8-dihydroguanosine 5'-triphosphate + 5'-Deoxyadenosine + L-Methionine + Acceptor (R09394, EC 4.1.99.22). Catalysed by GTP 3',8-cyclase: moaA (PX52LOC_01793).
Step 2: (8S)-3',8-Cyclo-7,8-dihydroguanosine 5'-triphosphate => Precursor Z. (8S)-3',8-Cyclo-7,8-dihydroguanosine 5'-triphosphate + H2O <=> Precursor Z + Diphosphate (R11372, EC 4.6.1.17). Catalysed by cyclic pyranopterin monophosphate synthase: moaC (PX52LOC_02587).
Step 3: Precursor Z => Molybdopterin. Precursor Z + 2 Thiocarboxy-[sulfur-carrier protein] <=> Molybdopterin + 2 Sulfur-carrier protein (R09395, EC 2.8.1.12). Catalysed by molybdopterin synthase catalytic subunit: PX52LOC_01364.
Step 4: Molybdopterin => Adenylated molybdopterin. ATP + Molybdopterin <=> Diphosphate + Adenylated molybdopterin (R09726, EC 2.7.7.75). Catalysed by molybdopterin adenylyltransferase: PX52LOC_00349.
Step 5: Adenylated molybdopterin => Molybdoenzyme molybdenum cofactor. Adenylated molybdopterin + Molybdate <=> Molybdoenzyme molybdenum cofactor + AMP + H2O (R09735, EC 2.10.1.1). Catalysed by molybdopterin molybdotransferase: PX52LOC_00702.

Tetrahydrofolate biosynthesis, GTP => THF (module M00126, partly present)
Step 1: GTP => Formamidopyrimidine nucleoside triphosphate. Reaction R00428 (folE), as in step 1 of module M00988.
Step 2: Formamidopyrimidine nucleoside triphosphate => 2,5-Diaminopyrimidine nucleoside triphosphate. Reaction R05046 (folE), as in step 2 of module M00988.
Step 3: 2,5-Diaminopyrimidine nucleoside triphosphate => 2,5-Diamino-6-(5'-triphosphoryl-3',4'-trihydroxy-2'-oxopentyl)-amino-4-oxopyrimidine. Reaction R05048 (folE), as in step 3 of module M00988.
Step 4: 2,5-Diamino-6-(5'-triphosphoryl-3',4'-trihydroxy-2'-oxopentyl)-amino-4-oxopyrimidine => 7,8-Dihydroneopterin 3'-triphosphate. Reaction R04639 (folE), as in step 4 of module M00988.
Step 5: 7,8-Dihydroneopterin 3'-triphosphate => Dihydroneopterin phosphate. Reaction R04638. No gene is listed for this step.
Step 6: Dihydroneopterin phosphate => 7,8-Dihydroneopterin. Reaction R04621. No gene is listed for this step.
  Alternative to steps 5-6: 7,8-Dihydroneopterin 3'-triphosphate => 7,8-Dihydroneopterin. 7,8-Dihydroneopterin 3'-triphosphate + 3 H2O <=> 7,8-Dihydroneopterin + 3 Orthophosphate (R04620, EC 3.1.3.1). Catalysed by alkaline phosphatase D: PX52LOC_03183, PX52LOC_01916, PX52LOC_02366.
Step 7: 7,8-Dihydroneopterin => 6-(Hydroxymethyl)-7,8-dihydropterin. Reaction R03504. No gene is listed for this step.
Step 8: 6-(Hydroxymethyl)-7,8-dihydropterin => 6-Hydroxymethyl-7,8-dihydropterin diphosphate. Reaction R03503. No gene is listed for this step.
Step 9: From the product of step 7: 6-(Hydroxymethyl)-7,8-dihydropterin => Dihydropteroate. 6-(Hydroxymethyl)-7,8-dihydropterin + 4-Aminobenzoate <=> Dihydropteroate + H2O (R03066, EC 2.5.1.15). Catalysed by dihydropteroate synthase: folP (PX52LOC_04282).
Step 10: From the product of step 8: 6-Hydroxymethyl-7,8-dihydropterin diphosphate => Dihydropteroate. 6-Hydroxymethyl-7,8-dihydropterin diphosphate + 4-Aminobenzoate <=> Diphosphate + Dihydropteroate (R03067, EC 2.5.1.15). Catalysed by dihydropteroate synthase: folP.
Step 11: Dihydropteroate => Dihydrofolate. ATP + Dihydropteroate + L-Glutamate <=> ADP + Orthophosphate + Dihydrofolate (R02237, EC 6.3.2.12, 6.3.2.17). Catalysed by dihydrofolate synthase / folylpolyglutamate synthase: PX52LOC_07112.
Step 12: Dihydrofolate <=> Tetrahydrofolate. Reaction R00936 or R00939. No gene is listed for this step.

Further reactions
  GTP => 2,5-Diamino-6-(5-phospho-D-ribosylamino)pyrimidin-4(3H)-one. GTP + 4 H2O <=> Formate + 2,5-Diamino-6-(5-phospho-D-ribosylamino)pyrimidin-4(3H)-one + 2 Orthophosphate (R00425, EC 3.5.4.25). Catalysed by 3,4-dihydroxy 2-butanone 4-phosphate synthase / GTP cyclohydrolase II: PX52LOC_04226.
  7,8-Dihydroneopterin 3'-triphosphate => 6-Pyruvoyltetrahydropterin. 7,8-Dihydroneopterin 3'-triphosphate <=> 6-Pyruvoyltetrahydropterin + Triphosphate (R04286, EC 4.2.3.12). Catalysed by 6-pyruvoyltetrahydropterin/6-carboxytetrahydropterin synthase: PX52LOC_03125, PX52LOC_02777.
  Tetrahydrofolate <=> THF-L-glutamate. ATP + Tetrahydrofolate + L-Glutamate <=> ADP + Orthophosphate + THF-L-glutamate (R00942, EC 6.3.2.17). Catalysed by dihydrofolate synthase / folylpolyglutamate synthase: PX52LOC_07112.
  4a-Hydroxytetrahydrobiopterin => Dihydrobiopterin. 4a-Hydroxytetrahydrobiopterin <=> Dihydrobiopterin + H2O (R04734, EC 4.2.1.96). Catalysed by 4a-hydroxytetrahydrobiopterin dehydratase: PX52LOC_07375.
  7,8-Dihydrobiopterin => Tetrahydrobiopterin. Tetrahydrobiopterin + NADP+ <=> 7,8-Dihydrobiopterin + NADPH + H+ (R11765, EC 1.5.1.33). Catalysed by pteridine reductase: PX52LOC_07301.
  Molybdoenzyme molybdenum cofactor => Guanylyl molybdenum cofactor. Molybdoenzyme molybdenum cofactor + GTP <=> Guanylyl molybdenum cofactor + Diphosphate (R11581, EC 2.7.7.77). Catalysed by molybdenum cofactor guanylyltransferase: PX52LOC_07492.
  Molybdoenzyme molybdenum cofactor => Cytidylyl molybdenum cofactor. Molybdoenzyme molybdenum cofactor + CTP <=> Cytidylyl molybdenum cofactor + Diphosphate (R11582, EC 2.7.7.76). Catalysed by molybdenum cofactor cytidylyltransferase: PX52LOC_07766.
  Chorismate => 4-Amino-4-deoxychorismate. Chorismate + L-Glutamine <=> 4-Amino-4-deoxychorismate + L-Glutamate (R01716, EC 2.6.1.85). Catalysed by para-aminobenzoate synthetase component II: PX52LOC_06016; para-aminobenzoate synthetase component I: pabB (PX52LOC_05486).
  Biopterin => Tetrahydrobiopterin. Tetrahydrobiopterin + 2 NADP+ <=> Biopterin + 2 NADPH + 2 H+ (R01812, EC 1.5.1.33). Catalysed by pteridine reductase: PX52LOC_07301.
  5,6,7,8-Tetrahydromethanopterin => Tetrahydrosarcinapterin. ATP + 5,6,7,8-Tetrahydromethanopterin + L-Glutamate <=> ADP + Orthophosphate + Tetrahydrosarcinapterin (R09594, EC 6.3.2.33). Catalysed by tetrahydromethanopterin:alpha-L-glutamate ligase: PX52LOC_02774.
  5-Phospho-alpha-D-ribose 1-diphosphate + 4-Hydroxybenzoate => 4-(beta-D-Ribofuranosyl)phenol 5'-phosphate. 5-Phospho-alpha-D-ribose 1-diphosphate + 4-Hydroxybenzoate <=> 4-(beta-D-Ribofuranosyl)phenol 5'-phosphate + CO2 + Diphosphate (R11102, EC 2.4.2.54). Catalysed by beta-ribofuranosylaminobenzene 5'-phosphate synthase: PX52LOC_05488.
  Biopterin => 7,8-Dihydrobiopterin. 7,8-Dihydrobiopterin + NADP+ <=> Biopterin + NADPH + H+ (R12644, EC 1.5.1.33). Catalysed by pteridine reductase: PX52LOC_07301.
  THF-polyglutamate <=> THF-polyglutamate. ATP + THF-polyglutamate(n) + L-Glutamate <=> ADP + Orthophosphate + THF-polyglutamate(n+1) (R04241, EC 6.3.2.17). Catalysed by dihydrofolate synthase / folylpolyglutamate synthase: PX52LOC_07112.

Modules complete in this genome
  Molybdenum cofactor biosynthesis, GTP => molybdenum cofactor (M00880)
  PreQ1 biosynthesis, GTP => 7-Aminomethyl-7-deazaguanine (M00988)
